Streptococcus agalactiae HU-GS5823

Carbohydrate-active enzymes of this genome, by CAZy family (locus or protein name [GenBank protein]).
Taxonomy ID: 1311
Lineage: cellular organisms; Bacteria; Bacillati; Bacillota; Bacilli; Lactobacillales; Streptococcaceae; Streptococcus
Glycoside Hydrolases (GH) in 22 proteins; GlycosylTransferases (GT) in 38 proteins; Polysaccharide Lyases (PL) in 3 proteins; Carbohydrate Esterases (CE) in 3 proteins; Carbohydrate-Binding Modules (CBM) in 10 proteins

GH1
  SAGS_1147 (Bglh_2) (fragment) [BBG32834.1]
  SAGS_0840 (Bglh_1) [BBG32528.1]
  SAGS_1148 (BglA) (fragment) [BBG32835.1]
GH2
  SAGS_0747 (UidA) [BBG32435.1]
GH3
  SAGS_0754 (Nag3) [BBG32442.1]
GH13
  SAGS_0238 (TreA) [BBG31949.1]
  SAGS_1988 (DexB) [BBG33669.1]
  SAGS_0757 [BBG32445.1]
GH23
  SAGS_1117 [BBG32804.1]
  SAGS_0962 (IaP) [BBG32649.1]
GH25
  SAGS_0804 [BBG32492.1]
GH32
  SAGS_1809 (ScrB) [BBG33491.1]
GH33
  SAGS_1996 (Nana_2) [BBG33677.1]
GH73
  SAGS_0136 (Lytg_1) [BBG31850.1]
  SAGS_1976 [BBG33657.1]
GH73+CBM50
  SAGS_0679 (Lytg_2) [BBG32367.1]
GH77
  SAGS_1565 (MalQ) [BBG33247.1]
GH88
  SAGS_1964 [BBG33645.1]
GHnc
  SAGS_2186 (IsaA) [BBG33866.1]
GT1
  SAGS_0717 [BBG32405.1]
  SAGS_1214 [BBG32898.1]
  SAGS_1215 (fragment) [BBG32899.1]
GT2
  SAGS_0478 (WfgD) [BBG32168.1]
  SAGS_1542 (Epse_1) [BBG33224.1]
  SAGS_1212 (Epsj_2) [BBG32896.1]
  SAGS_1541 [BBG33223.1]
  SAGS_1609 (CsbB) [BBG33291.1]
  SAGS_1673 (IcaA) [BBG33355.1]
  SAGS_1584 (Epsj_3) [BBG33266.1]
  SAGS_1211 (Epsj_1) [BBG32895.1]
  SAGS_1548 (Ppm1) [BBG33230.1]
  SAGS_1538 [BBG33220.1]
  SAGS_1549 (Epse_2) [BBG33231.1]
GT4
  SAGS_1574 (Gtf1) [BBG33256.1]
  SAGS_1550 [BBG33232.1]
  SAGS_0758 (DgS) [BBG32446.1]
  SAGS_0759 [BBG32447.1]
  SAGS_1537 (PglA) [BBG33219.1]
GT5
  SAGS_0902 (GlgA) [BBG32590.1]
GT8
  SAGS_1573 (Gtf2_1) [BBG33255.1]
  SAGS_2109 (Gspa_4) [BBG33789.1]
  SAGS_1588 (Gtf2_3) [BBG33270.1]
  SAGS_1587 (Gspa_3) [BBG33269.1]
  SAGS_2108 (Gtf2_4) [BBG33788.1]
  SAGS_1586 (fragment) [BBG33268.1]
  SAGS_1585 (Gspa_2) (fragment) [BBG33267.1]
  SAGS_0860 (Gspa_1) [BBG32548.1]
GT28
  SAGS_0542 (MurG) [BBG32231.1]
GT35
  SAGS_1564 (GlgP) [BBG33246.1]
GT51
  SAGS_0353 (PonA) [BBG32051.1]
  SAGS_0205 (Pbpf_1) [BBG31916.1]
  SAGS_2113 (Pbpf_2) [BBG33793.1]
GT100
  SAGS_1210 [BBG32894.1]
GT101
  SAGS_1583 (Gtf2_2) [BBG33265.1]
GT113
  SAGS_1589 (WbbI) [BBG33271.1]
GT119
  SAGS_0810 (FtsW) [BBG32498.1]
  SAGS_0621 (RodA) [BBG32309.1]
PL8
  SAGS_1245 (Hylb_2) (fragment) [BBG32929.1]
PL12
  SAGS_1960 (HepC) [BBG33641.1]
CE4
  SAGS_0872 (PgdA) [BBG32560.1]
CE7
  SAGS_0067 (CaH) [BBG31797.1]
CE9
  SAGS_0321 (NagA) [BBG32019.1]
CBM41+CBM41+CBM48+GH13
  SAGS_1267 (Amyx_2) [BBG32951.1]
CBM41+CBM48+GH13
  SAGS_0898 (Amyx_1) [BBG32586.1]
CBM48+GH13
  SAGS_0899 (GlgB) [BBG32587.1]
CBM50
  SAGS_0058 [BBG31788.1]
  SAGS_2187 (LytN) [BBG33867.1]
  SAGS_1320 [BBG33004.1]
CBM70+PL8
  SAGS_1243 (Hylb_1) (fragment) [BBG32927.1]